L-arginine biosynthesis in Picathartes gymnocephalus

Class: Amino-acid biosynthesis. Proteins placed by automatic annotation (unreviewed entries).

Sub-pathway: L-arginine from L-ornithine and carbamoyl phosphate
Step 2 of 3: argininosuccinate synthase (EC 6.3.4.5). Genes: Ass1 (PICGYM_R04349, A0A851B2F4)
  L-citrulline + L-aspartate + ATP = 2-(N(omega)-L-arginino)succinate + AMP + diphosphate + H(+) [RHEA:10932]
